# Mycolic acid biosynthesis - Syntrophotalea carbinolica
KEGG pathway pca00074
Organism: Syntrophotalea carbinolica (Prokaryotes > Bacteria > Thermodesulfobacteriota > Syntrophotalea)
The steps and any description are KEGG's general ones. This genome's genes are matched to them by orthology.
Class: Metabolism > Lipid metabolism

## Reactions
Malonyl-CoA + Acyl-carrier protein => Malonyl-[acyl-carrier protein]. Malonyl-CoA + Acyl-carrier protein <=> CoA + Malonyl-[acyl-carrier protein] (R01626, EC 2.3.1.39). Catalysed by [acyl-carrier-protein] S-malonyltransferase: fabD (Pcar_1437).
Apo-[acyl-carrier protein] => Acyl-carrier protein. CoA + Apo-[acyl-carrier protein] <=> Adenosine 3',5'-bisphosphate + Acyl-carrier protein (R01625, EC 2.7.8.7). Catalysed by holo-[acyl-carrier protein] synthase: acpS (Pcar_1003).
